GMP biosynthesis in Hydrogenophaga intermedia

Class: Purine metabolism. Proteins placed by automatic annotation (unreviewed entries).

Sub-pathway: GMP from XMP (L-Gln route)
Step 1 of 1: GMP synthase (glutamine-hydrolyzing) (EC 6.3.5.2). Genes: guaA (BN948_03402, A0A1L1PUG9)
  XMP + L-glutamine + ATP + H2O = GMP + L-glutamate + AMP + diphosphate + 2 H(+) [RHEA:11680]
